Glutamine biosynthesis in Acetohalobium arabaticum DSM 5501

Genome GCF_000144695.1 (Clostridia); 6 of 6 orthologous groups present.

- GdhA, Glutamate dehydrogenase (COG0334; EC 1.4.1.2;EC 1.4.1.4): acear_RS00355 (WP_013277059.1, 446 aa)
  L-glutamate + NAD(+) + H2O = 2-oxoglutarate + NH4(+) + NADH + H(+); L-glutamate + NADP(+) + H2O = 2-oxoglutarate + NH4(+) + NADPH + H(+)
- GlnA, Glutamine synthetase (COG0174; EC 6.3.1.2): acear_RS09400 (WP_013278780.1, 444 aa), acear_RS11420 (WP_013279177.1, 443 aa)
  L-glutamate + NH4(+) + ATP = L-glutamine + ADP + phosphate + H(+)
- GltB1, Glutamate synthase domain 1 (COG0067; EC 1.4.1.13): acear_RS09385 (WP_013278777.1, 365 aa)
  2 L-glutamate + NADP(+) = L-glutamine + 2-oxoglutarate + NADPH + H(+)
- GltB2, Glutamate synthase domain 2 (COG0069; EC 1.4.1.13): acear_RS09380 (WP_013278776.1, 500 aa), acear_RS10150 (WP_013278932.1, 471 aa)
  2 L-glutamate + NADP(+) = L-glutamine + 2-oxoglutarate + NADPH + H(+)
- GltB3, Glutamate synthase domain 3 (COG0070; EC 1.4.1.13): acear_RS09365 (WP_013278773.1, 245 aa)
  2 L-glutamate + NADP(+) = L-glutamine + 2-oxoglutarate + NADPH + H(+)
- GltD, NADPH-dependent glutamate synthase small chain (COG0493; EC 1.4.1.13): acear_RS00365 (WP_013277061.1, 458 aa)
  2 L-glutamate + NADP(+) = L-glutamine + 2-oxoglutarate + NADPH + H(+)
